One subsystem of EMBL GEMs Corynebacterium oculi NML 130210, a genome-scale metabolic model of Corynebacterium oculi NML 130210: 3 reactions and 4 genes.
The model file names no subsystems; reactions are grouped by the subsystem or pathway that their identifiers have in BiGG, VMH, KEGG or MetaCyc, so a group may be only a fragment of its pathway.

1. Pyruvate carboxylase, EC 6.4.1.1
   ATP + Bicarbonate + Pyruvate → ADP + H+ + Oxaloacetate + Phosphate  (cytosol)
   Genes: WP_055122160.1 or WP_082422120.1

2. Pyruvate dehydrogenase (dihydrolipoamide dehydrogenase) reversible, EC 1.8.1.4
   NAD+ + Dihydrolipoamide → H+ + NADH + Lipoamide  (cytosol)
   Genes: WP_055121594.1 or WP_055122375.1

3. Oxoglutarate dehydrogenase (lipoamide), EC 1.2.4.2
   2-Oxoglutarate + H+ + Lipoamide ⇌ CO2 + S Succinyldihydrolipoamide  (cytosol)

Genes: WP_055122160.1, WP_082422120.1, WP_055121594.1, WP_055122375.1

Subsystem: TCA cycle